# Ccdc71l
Organism: Rattus norvegicus (translated from human by orthology)
Evidence: text mining, prediction, high-throughput screens or automatic expansion of pathway diagrams; not curated as such by hand
Identifier: F1M119

Text-mined or predicted regulation:
Transcription factors without a cited paper, each regulates transcription of Ccdc71l: A0A0G2K331, A0A8I6AE94 [ReMap, DoRothEA confidence D]